Organism: Lacticaseibacillus saniviri JCM 17471 = DSM 24301. Proteins placed by automatic annotation (unreviewed entries).

Sub-pathway: GMP from guanine
Step 1 of 1: hypoxanthine phosphoribosyltransferase (EC 2.4.2.8). Genes: IV56_GL000362 (A0A0R2N2L7)
  IMP + diphosphate = hypoxanthine + 5-phospho-alpha-D-ribose 1-diphosphate [RHEA:17973]
  GMP + diphosphate = guanine + 5-phospho-alpha-D-ribose 1-diphosphate [RHEA:25424]

Pathway: GMP biosynthesis via salvage pathway (purine metabolism) in Lacticaseibacillus saniviri JCM 17471 = DSM 24301.
